Cell cycle organisation > mitosis and meiosis > sister chromatid separation > spindle assembly checkpoint machinery
Zoysia japonica ssp. nagirizaki, MapMan bin assignment (PLAZA 5.0)

Identifier: 13.3.4.5
Parent bin: Cell cycle organisation > mitosis and meiosis > sister chromatid separation
Child terms with annotated genes: Cell cycle organisation > mitosis and meiosis > sister chromatid separation > spindle assembly checkpoint machinery > checkpoint protein (MAD1) (1); Cell cycle organisation > mitosis and meiosis > sister chromatid separation > spindle assembly checkpoint machinery > checkpoint protein (MAD2) (1); Cell cycle organisation > mitosis and meiosis > sister chromatid separation > spindle assembly checkpoint machinery > checkpoint protein (MAD3/BUBR1) (2)

Cell cycle organisation > mitosis and meiosis > sister chromatid separation > spindle assembly checkpoint machinery > checkpoint protein (MAD1) (1):
- Zjn_sc00009.1.g04740.1.am.mkhc

Cell cycle organisation > mitosis and meiosis > sister chromatid separation > spindle assembly checkpoint machinery > checkpoint protein (MAD2) (1):
- Zjn_sc00056.1.g00810.1.am.mk

Cell cycle organisation > mitosis and meiosis > sister chromatid separation > spindle assembly checkpoint machinery > checkpoint protein (MAD3/BUBR1) (2):
- Zjn_sc00028.1.g03430.1.sm.mk
- Zjn_sc00045.1.g01660.1.am.mk
